Pathway: Cyanoamino acid metabolism - Enterobacter hormaechei subsp. hormaechei
KEGG pathway eclz00460
Organism: Enterobacter hormaechei subsp. hormaechei (Prokaryotes > Bacteria > Enterobacteria > Enterobacter)
Genes are placed on KEGG's reference pathway by orthology. The organism may not use every step.
Class: Metabolism > Metabolism of other amino acids

Reactions
- L-Aspartate => L-Asparagine. ATP + L-Aspartate + Ammonia <=> AMP + Diphosphate + L-Asparagine (R00483, EC 6.3.1.1). Catalysed by aspartate--ammonia ligase: LI64_21810.
- L-Asparagine => L-Aspartate. L-Asparagine + H2O <=> L-Aspartate + Ammonia (R00485, EC 3.5.1.1). Catalysed by L-asparaginase: ansA (LI64_08945); L-asparaginase / beta-aspartyl-peptidase: LI64_07325.
- 3-Cyano-L-alanine => gamma-Glutamyl-beta-cyanoalanine. 3-Cyano-L-alanine + L-Glutamate <=> gamma-Glutamyl-beta-cyanoalanine + H2O (R03970, EC 2.3.2.2). Catalysed by gamma-glutamyltranspeptidase / glutathione hydrolase: ggt (LI64_20240).
- 3-Aminopropiononitrile => gamma-Glutamyl-beta-aminopropiononitrile. 3-Aminopropiononitrile + L-Glutamate <=> gamma-Glutamyl-beta-aminopropiononitrile + H2O (R03971, EC 2.3.2.2). Catalysed by gamma-glutamyltranspeptidase / glutathione hydrolase: ggt.
- Dhurrin => (S)-4-Hydroxymandelonitrile. Dhurrin + H2O <=> (S)-4-Hydroxymandelonitrile + beta-D-Glucose (R10035, EC 3.2.1.21). Catalysed by beta-glucosidase: LI64_14270.
- Glycine <=> L-Serine. 5,10-Methylenetetrahydrofolate + Glycine + H2O <=> Tetrahydrofolate + L-Serine (R00945, EC 2.1.2.1). Catalysed by glycine hydroxymethyltransferase: LI64_15805.
- Prunasin => Mandelonitrile. Prunasin + H2O <=> Mandelonitrile + D-Glucose (R02558, EC 3.2.1.21). Catalysed by beta-glucosidase: LI64_14270.
- Amygdalin => Prunasin. Prunasin + D-Glucose <=> Amygdalin + H2O (R02985, EC 3.2.1.21). Catalysed by beta-glucosidase: LI64_14270.
- Lotaustralin => (2R)-2-Hydroxy-2-methylbutanenitrile. Lotaustralin + H2O <=> (2R)-2-Hydroxy-2-methylbutanenitrile + beta-D-Glucose (R10039, EC 3.2.1.21). Catalysed by beta-glucosidase: LI64_14270.
- Linamarin => Acetone cyanohydrin. Linamarin + H2O <=> Acetone cyanohydrin + beta-D-Glucose (R10040, EC 3.2.1.21). Catalysed by beta-glucosidase: LI64_14270.

Compounds on the reference map, across all species
Ammonia; Glycine; L-Aspartate; L-Serine; L-Phenylalanine; L-Tyrosine; L-Cysteine; L-Asparagine; L-Valine; Glutamate; L-Isoleucine; Formamide; Mandelonitrile; Prunasin; Hydrogen cyanide; Alanine; Linamarin; 3-Cyano-L-alanine; Acetone cyanohydrin; N-Hydroxy-L-tyrosine; (E)-2-Methylpropanal oxime; (S)-4-Hydroxymandelonitrile; (E)-4-Hydroxyphenylacetaldoxime; Dhurrin; 3-Aminopropiononitrile; gamma-Glutamyl-beta-cyanoalanine; alpha-Aminopropiononitrile; gamma-Amino-gamma-cyanobutanoate; gamma-Glutamyl-beta-aminopropiononitrile; Amygdalin; Lotaustralin; N,N-Dihydroxy-L-tyrosine; Phenylacetonitrile; (Z)-Phenylacetaldehyde oxime; (2R)-2-Hydroxy-2-methylbutanenitrile; (E)-2-Methylbutanal oxime; N-Hydroxy-L-phenylalanine; (E)-Phenylacetaldoxime; N,N-Dihydroxy-L-phenylalanine; N-Hydroxy-L-isoleucine; N,N-Dihydroxy-L-isoleucine; (Z)-2-Methylbutanal oxime; N-Hydroxy-L-valine; N,N-Dihydroxy-L-valine; (Z)-2-Methylpropanal oxime

Related pathways
- Alanine, aspartate and glutamate metabolism; Glycine, serine and threonine metabolism; Cysteine and methionine metabolism; Valine, leucine and isoleucine biosynthesis; Tyrosine metabolism; Phenylalanine metabolism; beta-Alanine metabolism; Selenocompound metabolism; D-Amino acid metabolism; Glutathione metabolism; Nitrogen metabolism
